Organism: Homo sapiens

Components:
- PDCL2 (Phosducin-like protein 2, UniProt Q8N4E4)
- ACTRT1 (Actin-related protein T1, UniProt Q8TDG2)

hu.MAP: huMAP3_00038.1
Evidence: machine learning method evidence used in automatic assertion (ECO:0008004)

Complex: Predicted complex ACTRT1-PDCL2
Complex Portal accession: CPX-12757